# Cellular respiration > oxidative phosphorylation > NADH dehydrogenase complex > non-core modules > carbonic anhydrase module > component CAL

Organism: Beta vulgaris subsp. vulgaris
Source: MapMan bin assignment (MapMan store resource 534)

Genes assigned to this bin (3):
- bv6_129090_pqts
- bv5_124630_jpsz
- bv6_129100_syay

Identifier: 2.4.1.4.10.2
Parent bin: Cellular respiration > oxidative phosphorylation > NADH dehydrogenase complex > non-core modules > carbonic anhydrase module
